One subsystem of EMBL GEMs Agrococcus casei LMG 22410, a genome-scale metabolic model of Agrococcus casei LMG 22410: 6 reactions and 5 genes.
The model file names no subsystems; reactions are grouped by the subsystem or pathway that their identifiers have in BiGG, VMH, KEGG or MetaCyc, so a group may be only a fragment of its pathway.

1. Lysine oxygenase, EC 1.13.12.2
   L-Lysine + O2 => CO2 + H+ + H2O + 5-Aminopentanamide  (cytosol)

2. APENTAMAH, EC 3.5.1.30
   H2O + 5-Aminopentanamide => 5-Aminopentanoate + Ammonia  (cytosol)
   Genes: CZ674_RS10495 [WP_086992479_1]

3. 5-aminopentanoate:2-oxoglutarate aminotransferase, EC 2.6.1.48
   2-Oxoglutarate + 5-Aminopentanoate <=> L-Glutamate + 5-Oxopentanoate  (cytosol)

4. Glutarate-semialdehyde:NAD+ oxidoreductase, EC 1.2.1.20
   H2O + NAD+ + 5-Oxopentanoate => 2 H+ + NADH + Glutarate  (cytosol)
   Genes: CZ674_RS05060 [WP_086991446_1] or CZ674_RS09695 [WP_086992309_1] or CZ674_RS11515 [WP_086992672_1]

5. Glutaryl-CoA synthetase, EC 6.2.1.6
   ATP + CoA + Glutarate => ADP + Phosphate + Glutaryl-CoA  (cytosol)

6. Glutaryl-CoA dehydrogenase (citosol), EC 1.3.99.7
   FAD + H+ + Glutaryl-CoA => Crotonoyl-CoA + CO2 + FADH2  (cytosol)
   Genes: CZ674_RS07780 [WP_086991954_1]

Subsystem: Lysine metabolism